KBase model GCF_000970325.1: Pentose phosphate pathway
Organism: Methanococcoides methylutens MM1
4 reactions and 4 genes.
The model file names no subsystems; reactions are grouped by the subsystem or pathway that their identifiers have in BiGG, VMH, KEGG or MetaCyc, so a group may be only a fragment of its pathway.

1. D-ribose-5-phosphate aldose-ketose-isomerase (rxn00777_c0), EC 5.3.1.6
   ribose-5-phosphate <=> D-Ribulose5-phosphate  (cytosol)
   Genes: rpiA [MCMEM_RS05655]
   KEGG R01056

2. D-arabino-hex-3-ulose-6-phosphate formaldehyde-lyase (D-ribulose-5-phosphate-forming) (rxn03643_c0), EC 4.1.2.43
   Formaldehyde + D-Ribulose5-phosphate <=> D-arabino-6-Phospho-hex-3-ulose  (cytosol)
   Genes: MCMEM_RS01175 and hxlA [MCMEM_RS03450]
   KEGG R05338

3. ATP:D-ribose-5-phosphate diphosphotransferase (rxn00770_c0), EC 2.7.6.1
   ATP + ribose-5-phosphate <=> AMP + H+ + PRPP  (cytosol)
   Genes: MCMEM_RS00575
   KEGG R01049

4. sedoheptulose-7-phosphate:D-glyceraldehyde-3-phosphate glyceronetransferase (rxn01333_c0), EC 2.2.1.2
   D-fructose-6-phosphate + D-Erythrose4-phosphate => Glyceraldehyde3-phosphate + Sedoheptulose7-phosphate  (cytosol)
   KEGG R08575

Genes: rpiA, MCMEM_RS01175, hxlA, MCMEM_RS00575